Glutathione biosynthesis in Athene cunicularia

Class: Sulfur metabolism. Proteins placed by automatic annotation (unreviewed entries).

Sub-pathway: glutathione from L-cysteine and L-glutamate
Step 1 of 2: glutamate--cysteine ligase (EC 6.3.2.2). Genes: GCLC (A0A663N358)
  L-cysteine + L-glutamate + ATP = gamma-L-glutamyl-L-cysteine + ADP + phosphate + H(+) [RHEA:13285]
Step 2 of 2: glutathione synthase (EC 6.3.2.3). Genes: GSS (A0A663N7C6)
  gamma-L-glutamyl-L-cysteine + glycine + ATP = glutathione + ADP + phosphate + H(+) [RHEA:13557]
  gamma-L-glutamyl-(2S)-2-aminobutanoate + glycine + ATP = ophthalmate + ADP + phosphate + H(+) [RHEA:72075]

Not placed at a step:
Other members. Genes: GCLM (A0A663MH95)
